Oxidative phosphorylation in Sphingomonas melonis

Class: Energy metabolism. Proteins placed by automatic annotation (unreviewed entries).

Member: cytochrome-c oxidase (EC 7.1.1.9). Genes: HD841_000042 (A0A7Y9FJH0), HD841_003624 (A0A7Y9K4W5)
  4 Fe(II)-[cytochrome c] + O2 + 8 H(+)(in) = 4 Fe(III)-[cytochrome c] + 2 H2O + 4 H(+)(out) [RHEA:11436]
